AGORA2 Paraprevotella xylaniphila YIT 11841: Citric acid cycle
Organism: Paraprevotella xylaniphila YIT 11841
12 reactions and 13 genes.
Reactions are grouped by the subsystem they have in other AGORA2 strains.

1. 2-oxoglutarate synthase (rev), EC 1.2.7.3
   CO2 + Reduced ferredoxin + Succinyl-CoA <=> 2-Oxoglutarate + CoA + Oxidized ferredoxin + H+  (cytoplasm)
   Genes: 762982.3.1317_15.peg or 762982.3.1318_14.peg or 762982.3.1747_17.peg or 762982.3.1748_15.peg or 762982.3.1750_14.peg
   MetaNetX MNXR84838

2. succinate dehyrdogenase, EC 1.3.99.1
   FADH2 + Ubiquinone-8 <=> FAD + Ubiquinol-8  (cytoplasm)
   Genes: g.3278.peg.1382 and g.3278.peg.1554
   MetaNetX MNXR84240

3. fumarate reductase, EC 1.3.99.1
   Fumarate + Menaquinol 8 => Menaquinone 8 + Succinate  (cytoplasm)
   Genes: 762982.3.2010_25_32.peg or 762982.3.2011_22.peg or 762982.3.2012_23.peg
   MetaNetX MNXR26704

4. succinate dehydrogenase (irreversible) (menaquinone8)
   Menaquinone 8 + Succinate => Fumarate + Menaquinol 8  (cytoplasm)
   Genes: 762982.3.2010_25_32.peg

5. fumarate reductase, EC 1.3.99.1
   2-Demethylmenaquinol 8 + Fumarate => 2-Demethylmenaquinone 8 + Succinate  (cytoplasm)
   Genes: 762982.3.2010_25_32.peg or 762982.3.2011_22.peg or 762982.3.2012_23.peg
   MetaNetX MNXR69006

6. succinate dehydrogenase
   FAD + Succinate => FADH2 + Fumarate  (cytoplasm)

7. fumarate reductase, EC 1.3.99.1
   Fumarate + Ubiquinol-8 => Ubiquinone-8 + Succinate  (cytoplasm)

8. succinate dehydrogenase (irreversible), EC 1.3.5.2
   Ubiquinone-8 + Succinate => Fumarate + Ubiquinol-8  (cytoplasm)
   Genes: 762982.3.2010_25_32.peg
   MetaNetX MNXR69008

9. Fumarase, EC 4.2.1.2
   Fumarate + H2O <=> L-malate  (cytoplasm)
   Genes: 762982.3.2786_35.peg
   Rhea 12463; KEGG R01082; MetaNetX MNXR99705

10. Malate Dehydrogenase, EC 1.1.1.299, 1.1.1.37
   L-malate + NAD+ <=> H+ + NADH + Oxaloacetate  (cytoplasm)
   Genes: 762982.3.2089_38.peg
   Rhea 21435; KEGG R00342; MetaNetX MNXR101439

11. ITP oxaloacetate carboxy lyase adding ITP phosphoenolpyruvate forming, irreversible
   ITP(3-) + Oxaloacetate => CO2 + IDP(3-) + Phosphoenolpyruvate  (cytoplasm)
   Genes: g.3278.peg.2287

12. phosphoenolpyruvate carboxykinase, EC 4.1.1.49
   ATP + Oxaloacetate => ADP + CO2 + Phosphoenolpyruvate  (cytoplasm)

Genes: 762982.3.2010_25_32.peg, 762982.3.2011_22.peg, 762982.3.2012_23.peg, 762982.3.2786_35.peg, 762982.3.2089_38.peg, g.3278.peg.2287, 762982.3.1317_15.peg, 762982.3.1318_14.peg, 762982.3.1747_17.peg, 762982.3.1748_15.peg, 762982.3.1750_14.peg, g.3278.peg.1382, g.3278.peg.1554